Organism: Novosphingobium resinovorum. Proteins placed by automatic annotation (unreviewed entries).

Member: glucose-1-phosphate adenylyltransferase (EC 2.7.7.27). Genes: glgC (BES08_20530, A0A1D8AD67)
  alpha-D-glucose 1-phosphate + ATP + H(+) = ADP-alpha-D-glucose + diphosphate [RHEA:12120]
Member: starch synthase (EC 2.4.1.21). Genes: glgA (BES08_20535, A0A031JRY8)
  [(1->4)-alpha-D-glucosyl](n) + ADP-alpha-D-glucose = [(1->4)-alpha-D-glucosyl](n+1) + ADP + H(+) [RHEA:18189]
Other members. Genes: glgB (BES08_20525, A0A031JTF1)

Pathway: glycogen biosynthesis (glycan biosynthesis) in Novosphingobium resinovorum.
